Caprolactam degradation - Mesorhizobium onobrychidis
KEGG pathway moh00930
Organism: Mesorhizobium onobrychidis (Prokaryotes > Bacteria > Alphaproteobacteria > Mesorhizobium)
The steps and any description are KEGG's general ones. This genome's genes are matched to them by orthology.
Class: Metabolism > Xenobiotics biodegradation and metabolism

Reactions
* epsilon-Caprolactone => 6-Hydroxyhexanoic acid. epsilon-Caprolactone + H2O <=> 6-Hydroxyhexanoic acid (R03751, EC 3.1.1.17). Catalysed by gluconolactonase: IHQ72_04390.
* 5-Carboxy-2-pentenoyl-CoA => (3S)-3-Hydroxyadipyl-CoA. 5-Carboxy-2-pentenoyl-CoA + H2O <=> (3S)-3-Hydroxyadipyl-CoA (R06942, EC 4.2.1.17). Catalysed by enoyl-CoA hydratase: IHQ72_35435; 3-hydroxyacyl-CoA dehydrogenase / enoyl-CoA hydratase / 3-hydroxybutyryl-CoA epimerase: IHQ72_35265.
* (3S)-3-Hydroxyadipyl-CoA => 3-Oxoadipyl-CoA. (3S)-3-Hydroxyadipyl-CoA + NAD+ <=> 3-Oxoadipyl-CoA + NADH + H+ (R06941, EC 1.1.1.35). Catalysed by 3-hydroxyacyl-CoA dehydrogenase / enoyl-CoA hydratase / 3-hydroxybutyryl-CoA epimerase: IHQ72_35265.
